DTMP biosynthesis via salvage pathway in Alishewanella aestuarii B11

Class: Pyrimidine metabolism. Proteins placed by automatic annotation (unreviewed entries).

Sub-pathway: dTMP from thymine
Step 1 of 2: thymidine phosphorylase (EC 2.4.2.4); pyrimidine-nucleoside phosphorylase (EC 2.4.2.2). Genes: deoA (AEST_27390, J1Q0D0)
  thymidine + phosphate = 2-deoxy-alpha-D-ribose 1-phosphate + thymine [RHEA:16037]
